Protein glycosylation in Micromonospora arida

Class: Protein modification. Proteins placed by automatic annotation (unreviewed entries).

Other members. Genes: DLJ58_33255 (A0A3N9WK15)
